Lipoate biosynthesis in Thalassolituus oleivorans MIL-1

Genome GCF_000355675.1 (Gammaproteobacteria); 2 of 3 orthologous groups present.

- LipA, Lipoate synthase (COG0320; EC 2.8.1.8): TOL_RS13950 (WP_015487999.1, 321 aa)
  [[Fe-S] cluster scaffold protein carrying a second [4Fe-4S](2+) cluster] + N(6)-octanoyl-L-lysyl-[protein] + 2 oxidized [2Fe-2S]-[ferredoxin] + 2 S-adenosyl-L-methionine + 4 H(+) = [[Fe-S] cluster scaffold protein] + N(6)-[(R)-dihydrolipoyl]-L-lysyl-[protein] + 4 Fe(3+) + 2 hydrogen sulfide + 2 5'-deoxyadenosine + 2 L-methionine + 2 reduced [2Fe-2S]-[ferredoxin]
- LipB, Lipoate-protein ligase B (COG0321; EC 2.3.1.181): TOL_RS13955 (WP_015488000.1, 225 aa)
  octanoyl-[ACP] + L-lysyl-[protein] = N(6)-octanoyl-L-lysyl-[protein] + holo-[ACP] + H(+)
Not found in this genome: LplA (COG0095)
